# Lysine degradation - Staphylococcus ureilyticus
KEGG pathway sury00310
Organism: Staphylococcus ureilyticus (Prokaryotes > Bacteria > Bacilli > Staphylococcus)
Genes are placed on KEGG's reference pathway by orthology. The organism may not use every step.
Class: Metabolism > Amino acid metabolism

Reactions:
5-Aminopentanoate <=> 5-Oxopentanoate. 5-Aminopentanoate + 2-Oxoglutarate <=> 5-Oxopentanoate + L-Glutamate (R02274, EC 2.6.1.48). Catalysed by 4-aminobutyrate aminotransferase / (S)-3-amino-2-methylpropionate transaminase / 5-aminovalerate transaminase: gabT (MUA21_11670).
5-Oxopentanoate <=> Glutarate. 5-Oxopentanoate + NAD+ + H2O <=> Glutarate + NADH + H+ (R02401, EC 1.2.1.20). Catalysed by succinate-semialdehyde dehydrogenase / glutarate-semialdehyde dehydrogenase: MUA21_11665.
Glutaryl-CoA => Crotonoyl-CoA. Glutaryl-CoA + Electron-transferring flavoprotein <=> Crotonoyl-CoA + Reduced electron-transferring flavoprotein + CO2 (R02488, EC 1.3.8.6). Catalysed by glutaryl-CoA dehydrogenase: MUA21_13050.
Acetoacetyl-CoA => Acetyl-CoA. 2 Acetyl-CoA <=> CoA + Acetoacetyl-CoA (R00238, EC 2.3.1.9). Catalysed by acetyl-CoA C-acetyltransferase: MUA21_01545, MUA21_11010.
[Dihydrolipoyllysine-residue succinyltransferase] S-glutaryldihydrolipoyllysine => Glutaryl-CoA. Glutaryl-CoA + Enzyme N6-(dihydrolipoyl)lysine <=> CoA + [Dihydrolipoyllysine-residue succinyltransferase] S-glutaryldihydrolipoyllysine (R02571, EC 2.3.1.61). Catalysed by 2-oxoglutarate dehydrogenase E2 component (dihydrolipoamide succinyltransferase): sucB (MUA21_05865).
Enzyme N6-(dihydrolipoyl)lysine => Enzyme N6-(lipoyl)lysine. Enzyme N6-(dihydrolipoyl)lysine + NAD+ <=> Enzyme N6-(lipoyl)lysine + NADH + H+ (R07618, EC 1.8.1.4). Catalysed by dihydrolipoyl dehydrogenase: lpdA (MUA21_03985), lpdA (MUA21_06320).
D-Lysine <=> 6-Amino-2-oxohexanoate. D-Lysine + 2-Oxo acid <=> 6-Amino-2-oxohexanoate + D-Amino acid (R02851, EC 2.6.1.21). Catalysed by D-alanine transaminase: dat (MUA21_07475).
4-Trimethylammoniobutanal => 4-Trimethylammoniobutanoate. 4-Trimethylammoniobutanal + NAD+ + H2O <=> 4-Trimethylammoniobutanoate + NADH + H+ (R03283, EC 1.2.1.3). Catalysed by aldehyde dehydrogenase (NAD+): MUA21_08865, MUA21_11800.
